Organism: Ostreococcus lucimarinus
Source: MapMan bin assignment (Mercator4 X4, Ensembl Plants 39)

Genes assigned to this bin (1):
- Hpt1 (homogentisate phytylprenyltransferase/homogentisic acid geranylgeranyl transferase)

MapMan bin: Redox homeostasis > low-molecular-weight scavengers > tocopherol biosynthesis > homogentisate phytyltransferase (VTE2/HPT)
Identifier: 10.3.2.3
Parent bin: Redox homeostasis > low-molecular-weight scavengers > tocopherol biosynthesis
